Pyridoxal 5'-phosphate salvage in Cupriavidus pauculus

Class: Cofactor metabolism. Proteins placed by automatic annotation (unreviewed entries).

Sub-pathway: pyridoxal 5'-phosphate from pyridoxine 5'-phosphate
Step 1 of 1: pyridoxal 5'-phosphate synthase (EC 1.4.3.5). Genes: pdxH (CYJ10_08100, A0A2N5CH98), pdxH (EHF44_09665, A0A3G8GZN3), pdxH (FOB72_10910, A0A5P2H452)
  pyridoxine 5'-phosphate + O2 = pyridoxal 5'-phosphate + H2O2 [RHEA:15149]
  pyridoxamine 5'-phosphate + O2 + H2O = pyridoxal 5'-phosphate + H2O2 + NH4(+) [RHEA:15817]
